Organism: Eragrostis curvula
Source: MapMan bin assignment (PLAZA 5.0)

Hydroxymethyltransferase (3):
EJB05_01948, EJB05_18262, EJB05_28047

MapMan bin: Amino acid metabolism > biosynthesis > serine family > glycine
Identifier: 4.1.4.3
Parent bin: Amino acid metabolism > biosynthesis > serine family
Child terms with annotated genes: Amino acid metabolism > biosynthesis > serine family > glycine > serine hydroxymethyltransferase (SHM) (3)
